Protoporphyrin-IX biosynthesis in Paenibacillus lycopersici

Class: Porphyrin-containing compound metabolism. Proteins placed by automatic annotation (unreviewed entries).

Sub-pathway: 5-aminolevulinate from L-glutamyl-tRNA(Glu)
Step 1 of 2: glutamyl-tRNA reductase (EC 1.2.1.70). Genes: hemA (GXP70_20310, A0A6C0G421)
  (S)-4-amino-5-oxopentanoate + tRNA(Glu) + NADP(+) = L-glutamyl-tRNA(Glu) + NADPH + H(+) [RHEA:12344]
Step 2 of 2: glutamate-1-semialdehyde 2,1-aminomutase (EC 5.4.3.8). Genes: hemL (GXP70_04445, A0A6C0FV62), hemL (GXP70_20280, A0A6C0G8E4)
  (S)-4-amino-5-oxopentanoate = 5-aminolevulinate [RHEA:14265]

Sub-pathway: coproporphyrinogen-III from 5-aminolevulinate
Step 1 of 4: porphobilinogen synthase (EC 4.2.1.24). Genes: hemB (GXP70_20285, A0A6C0G6W8)
  2 5-aminolevulinate = porphobilinogen + 2 H2O + H(+) [RHEA:24064]
Step 4 of 4: uroporphyrinogen decarboxylase (EC 4.1.1.37). Genes: hemE (GXP70_20440, A0A6C0G166)
  uroporphyrinogen III + 4 H(+) = coproporphyrinogen III + 4 CO2 [RHEA:19865]
